A KEGG organism pathway
Organism: Centruroides sculpturatus (bark scorpion) (Eukaryotes > Animals > other Arthropods > Chelicerates)
Derived from the reference map by orthology, which does not show that the pathway is active here.

## Genes
111627170: LOW QUALITY PROTEIN: uncharacterized protein LOC111627170 [K03040; EC 2.7.7.6]
RpII140 (111632179): DNA-directed RNA polymerase II subunit RPB2 [K03010; EC 2.7.7.6]
RpII215 (111638839): DNA-directed RNA polymerase II subunit RPB1-like [K03006; EC 2.7.7.6]
RpII33 (111632826): DNA-directed RNA polymerase II subunit RPB3-like [K03011]
Rpb11 (111632027): DNA-directed RNA polymerase II subunit RPB11-a isoform X1 [K03008]
Polr2D (111616723): DNA-directed RNA polymerase II subunit RPB4 [K03012]
111641835: DNA-directed RNA polymerase II subunit RPB4-like [K03012]
111641836: DNA-directed RNA polymerase II subunit RPB4-like [K03012]
Rpb7 (111626896): DNA-directed RNA polymerase II subunit RPB7-like [K03015]
RpII15 (111640968): DNA-directed RNA polymerase II subunit RPB9-like [K03017]
RpIII128 (111623299): DNA-directed RNA polymerase III subunit RPC2-like [K03021; EC 2.7.7.6]
111614672: DNA-directed RNA polymerase III subunit RPC1-like [K03018; EC 2.7.7.6]
111625146: LOW QUALITY PROTEIN: DNA-directed RNA polymerase III subunit RPC1-like [K03018; EC 2.7.7.6]
l(2)37Cg (111618717): DNA-directed RNA polymerases I and III subunit RPAC2-like isoform X1 [K03020]
Polr1C (111631215): DNA-directed RNA polymerases I and III subunit RPAC1-like isoform X1 [K03027]
111627009: DNA-directed RNA polymerase III subunit RPC3-like [K03023]
111619592: DNA-directed RNA polymerase III subunit RPC4-like [K03026]
111642445: DNA-directed RNA polymerase III subunit RPC4-like [K03026]
Polr3E (111613239): DNA-directed RNA polymerase III subunit RPC5-like [K14721]
Polr3F (111621950): DNA-directed RNA polymerase III subunit RPC6-like [K03025]
Polr3G (111634088): DNA-directed RNA polymerase III subunit RPC7-like [K03024]
Polr3H (111613023): DNA-directed RNA polymerase III subunit RPC8-like [K03022]
Polr3I (111620415): DNA-directed RNA polymerase III subunit RPC9-like [K25304]
111616226: DNA-directed RNA polymerase III subunit RPC10-like [K03019]
111616227: DNA-directed RNA polymerase III subunit RPC10-like [K03019]
111620146: DNA-directed RNA polymerase III subunit RPC10-like [K03019]
RpI12 (111639785): DNA-directed RNA polymerase I subunit RPA12-like [K03000]
Polr1F (111613566): DNA-directed RNA polymerase I subunit RPA43-like [K03004]
Rpb5 (111616440): DNA-directed RNA polymerases I, II, and III subunit RPABC1-like [K03013]
RpII18 (111625727): DNA-directed RNA polymerases I, II, and III subunit RPABC2-like [K03014]
Rpb8 (111621523): DNA-directed RNA polymerases I, II, and III subunit RPABC3-like [K03016]

The pathway described above: RNA polymerase - Centruroides sculpturatus (bark scorpion)
KEGG pathway cscu03020
Class: Genetic Information Processing > Transcription
